Oxidative Phosphorylation in Nevskia soli DSM 19509
Subsystem of EMBL GEMs Nevskia soli DSM 19509, a genome-scale metabolic model of Nevskia soli DSM 19509. It holds 24 reactions and 45 genes.
The model file names no subsystems; reactions are grouped by the subsystem or pathway that their identifiers have in BiGG, VMH, KEGG or MetaCyc, so a group may be only a fragment of its pathway.

reaction | equation | compartment | EC | gene rule | PMID
CYTBD: Cytochrome oxidase bd (ubiquinol-8: 2 protons) | 2 H+ [cytosol] + 0.5 O2 [cytosol] + Ubiquinol-8 [cytosol] -> H2O [cytosol] + Ubiquinone-8 [cytosol] + 2 H+ [extracellular space] | several | - | WP_029922539.1 and WP_084183302.1 | -
CYTBDpp: Cytochrome oxidase bd (ubiquinol-8: 2 protons) (periplasm) | 2 H+ [cytosol] + 0.5 O2 [cytosol] + Ubiquinol-8 [cytosol] -> H2O [cytosol] + Ubiquinone-8 [cytosol] + 2 H+ [periplasm] | several | - | WP_029922539.1 and WP_084183302.1 | -
CYTBO3: Cytochrome oxidase bo3 (ubiquinol-8: 2.5 protons) | 2.5 H+ [cytosol] + 0.5 O2 [cytosol] + Ubiquinol-8 [cytosol] -> H2O [cytosol] + Ubiquinone-8 [cytosol] + 2.5 H+ [extracellular space] | several | - | WP_029920549.1 and WP_029920551.1 and WP_051748827.1 and WP_084183004.1 | -
CYTBO3_4pp: Cytochrome oxidase bo3 (ubiquinol-8: 4 protons) (periplasm) | 4 H+ [cytosol] + 0.5 O2 [cytosol] + Ubiquinol-8 [cytosol] -> H2O [cytosol] + Ubiquinone-8 [cytosol] + 4 H+ [periplasm] | several | - | WP_029920549.1 and WP_029920551.1 and WP_051748827.1 and WP_084183004.1 | -
FDH2: Formate dehydrogenase (quinone-8: 2 protons) | Formate [cytosol] + 3 H+ [cytosol] + Ubiquinone-8 [cytosol] -> CO2 [cytosol] + Ubiquinol-8 [cytosol] + 2 H+ [extracellular space] | several | 1.2.2.1 | WP_051749124.1 | -
G3PD5: Glycerol-3-phosphate dehydrogenase (ubiquinone-8) | Glycerol 3-phosphate + Ubiquinone-8 -> Dihydroxyacetone phosphate + Ubiquinol-8 | cytosol | - | WP_029920162.1 | -
GLCDe: Glucose dehydrogenase (ubiquinone-8 as acceptor) | Ubiquinone-8 [cytosol] + D-Glucose [extracellular space] + H2O [extracellular space] -> Ubiquinol-8 [cytosol] + D-Gluconate [extracellular space] + H+ [extracellular space] | several | - | WP_051748910.1 | -
GLCDpp: Glucose dehydrogenase (ubiquinone-8 as acceptor) (periplasm) | Ubiquinone-8 [cytosol] + D-Glucose [periplasm] + H2O [periplasm] -> Ubiquinol-8 [cytosol] + D-Gluconate [periplasm] + H+ [periplasm] | several | - | WP_029921709.1 or WP_051748910.1 | -
L_LACD2: L-Lactate dehydrogenase (ubiquinone) | L-Lactate + Ubiquinone-8 -> Pyruvate + Ubiquinol-8 | cytosol | 1.1.2.3 | WP_029921686.1 | -
NADH16pp: NADH dehydrogenase (ubiquinone-8 & 3 protons) (periplasm) | 4 H+ [cytosol] + Nicotinamide adenine dinucleotide - reduced [cytosol] + Ubiquinone-8 [cytosol] -> Nicotinamide adenine dinucleotide [cytosol] + Ubiquinol-8 [cytosol] + 3 H+ [periplasm] | several | 1.6.5.3 | WP_029921262.1 and WP_029921263.1 and WP_029921264.1 and WP_029921265.1 and WP_029921266.1 and WP_029921268.1 and WP_029921269.1 and WP_029921270.1 and WP_029921272.1 and WP_029921273.1 and WP_036516956.1 and WP_084183102.1 and WP_084183107.1 | -
NADH5: NADH dehydrogenase (ubiquinone-8 ) | H+ + Nicotinamide adenine dinucleotide - reduced + Ubiquinone-8 -> Nicotinamide adenine dinucleotide + Ubiquinol-8 | cytosol | - | WP_029919575.1 | -
NADPHQR2: NADPH Quinone Reductase (Ubiquinone-8) | H+ + Nicotinamide adenine dinucleotide phosphate - reduced + Ubiquinone-8 -> Nicotinamide adenine dinucleotide phosphate + Ubiquinol-8 | cytosol | - | WP_029918599.1 | -
NADTRHD: NAD transhydrogenase | Nicotinamide adenine dinucleotide + Nicotinamide adenine dinucleotide phosphate - reduced -> Nicotinamide adenine dinucleotide - reduced + Nicotinamide adenine dinucleotide phosphate | cytosol | 1.6.1.3 | WP_029921920.1 and WP_029921921.1 and WP_029921922.1 | -
QRr | H+ + Nicotinamide adenine dinucleotide phosphate - reduced + Ubiquinone -> Nicotinamide adenine dinucleotide phosphate + Ubiquinol | cytosol | - | WP_029921668.1 | -
TRDR: Thioredoxin reductase (NADPH) | H+ + Nicotinamide adenine dinucleotide phosphate - reduced + Oxidized thioredoxin -> Nicotinamide adenine dinucleotide phosphate + Reduced thioredoxin | cytosol | 1.8.1.9 | WP_029918861.1 or WP_029918995.1 or WP_029922536.1 or WP_036517983.1 or WP_051748045.1 or WP_084183152.1 or (WP_029918861.1 and WP_029919677.1) or (WP_029918861.1 and WP_029922536.1) | -
CYO1b | 0.5 O2 + 2 Ferrocytochrome c C42H53FeN8O6S2 -> H2O + 2 Ferricytochrome c | cytosol | - | WP_029922168.1 and WP_029922170.1 and WP_036517404.1 and WP_084183236.1 | -
CYO1_KT: CYO1 KT | 2 H+ [cytosol] + Ubiquinol-8 [cytosol] + 2 Ferricytochrome c [cytosol] -> Ubiquinone-8 [cytosol] + 2 H+ [periplasm] + 2 Ferrocytochrome c C42H53FeN8O6S2 [cytosol] | several | - | WP_029919055.1 and WP_029919056.1 and WP_029919057.1 | -
CYTBD2pp: Cytochrome oxidase bd (menaquinol-8: 2 protons) (periplasm) | 2 H+ [cytosol] + Menaquinol 8 [cytosol] + 0.5 O2 [cytosol] -> H2O [cytosol] + Menaquinone 8 [cytosol] + 2 H+ [periplasm] | several | - | WP_029922539.1 and WP_084183302.1 | -
G3PD6: Glycerol-3-phosphate dehydrogenase (menaquinone-8) | Glycerol 3-phosphate + Menaquinone 8 -> Dihydroxyacetone phosphate + Menaquinol 8 | cytosol | - | WP_029920162.1 | -
L_LACD3: L-Lactate dehydrogenase (menaquinone) | L-Lactate + Menaquinone 8 -> Menaquinol 8 + Pyruvate | cytosol | 1.1.2.3 | WP_029921686.1 | -
NADH10: NADH dehydrogenase (menaquinone-8 & 0 protons) | H+ + Menaquinone 8 + Nicotinamide adenine dinucleotide - reduced -> Menaquinol 8 + Nicotinamide adenine dinucleotide | cytosol | - | WP_029919448.1 | -
NADPHQR3: NADPH Quinone Reductase (Menaquinone-8) | H+ + Menaquinone 8 + Nicotinamide adenine dinucleotide phosphate - reduced -> Menaquinol 8 + Nicotinamide adenine dinucleotide phosphate | cytosol | - | WP_029919448.1 | -
G3PD7: Glycerol-3-phosphate dehydrogenase (demethylmenaquinone-8) | 2-Demethylmenaquinone 8 + Glycerol 3-phosphate -> 2-Demethylmenaquinol 8 + Dihydroxyacetone phosphate | cytosol | 1.1.99.5 | WP_029920162.1 | -
TETDHpp2: Tetrathionate Dehydrogenase Demethylmenaquinol 8 periplasm | 2-Demethylmenaquinol 8 [cytosol] + Tetrathionate [periplasm] -> 2-Demethylmenaquinone 8 [cytosol] + 2 H+ [periplasm] + 2 Thiosulfate [periplasm] | several | - | - | -